1-deoxy-D-xylulose 5-phosphate biosynthesis in Tahibacter aquaticus

Class: Metabolic intermediate biosynthesis. Proteins placed by automatic annotation (unreviewed entries).

Sub-pathway: 1-deoxy-D-xylulose 5-phosphate from D-glyceraldehyde 3-phosphate and pyruvate
Step 1 of 1: 1-deoxy-D-xylulose-5-phosphate synthase (EC 2.2.1.7). Genes: dxs (DFR29_103238, A0A4R6Z4U5)
  D-glyceraldehyde 3-phosphate + pyruvate + H(+) = 1-deoxy-D-xylulose 5-phosphate + CO2 [RHEA:12605]
